# Pinene, camphor and geraniol degradation - Renibacterium salmoninarum
KEGG pathway rsa00907
Organism: Renibacterium salmoninarum (Prokaryotes > Bacteria > Actinomycetota > Renibacterium)
Derived from the reference map by orthology, which does not show that the pathway is active here.
Class: Metabolism > Metabolism of terpenoids and polyketides

Reactions
7-Methyl-3-oxo-6-octenoyl-CoA => 5-Methylhex-4-enoyl-CoA. 7-Methyl-3-oxo-6-octenoyl-CoA + CoA <=> 5-Methylhex-4-enoyl-CoA + Acetyl-CoA (R08091, EC 2.3.1.16). Catalysed by acetyl-CoA acyltransferase: RSal33209_2384.
(2E)-5-Methylhexa-2,4-dienoyl-CoA => 3-Hydroxy-5-methylhex-4-enoyl-CoA. (2E)-5-Methylhexa-2,4-dienoyl-CoA + H2O <=> 3-Hydroxy-5-methylhex-4-enoyl-CoA (R08093, EC 4.2.1.17). Catalysed by enoyl-CoA hydratase: RSal33209_1848; 3-hydroxyacyl-CoA dehydrogenase / enoyl-CoA hydratase / 3-hydroxybutyryl-CoA epimerase: RSal33209_3440.
3-Hydroxy-5-methylhex-4-enoyl-CoA => 5-Methyl-3-oxo-4-hexenoyl-CoA. 3-Hydroxy-5-methylhex-4-enoyl-CoA + NAD+ <=> 5-Methyl-3-oxo-4-hexenoyl-CoA + NADH + H+ (R08094, EC 1.1.1.35). Catalysed by 3-hydroxyacyl-CoA dehydrogenase: RSal33209_1555; 3-hydroxyacyl-CoA dehydrogenase / enoyl-CoA hydratase / 3-hydroxybutyryl-CoA epimerase: RSal33209_3440.
5-Methyl-3-oxo-4-hexenoyl-CoA => 3-Methylcrotonyl-CoA. 5-Methyl-3-oxo-4-hexenoyl-CoA + CoA <=> 3-Methylcrotonyl-CoA + Acetyl-CoA (R08095, EC 2.3.1.16). Catalysed by acetyl-CoA acyltransferase: RSal33209_2384.
cis-2-Methyl-5-isopropylhexa-2,5-dienoyl-CoA => 3-Hydroxy-2,6-dimethyl-5-methylene-heptanoyl-CoA. cis-2-Methyl-5-isopropylhexa-2,5-dienoyl-CoA + H2O <=> 3-Hydroxy-2,6-dimethyl-5-methylene-heptanoyl-CoA (R06411, EC 4.2.1.17). Catalysed by enoyl-CoA hydratase: RSal33209_1848; 3-hydroxyacyl-CoA dehydrogenase / enoyl-CoA hydratase / 3-hydroxybutyryl-CoA epimerase: RSal33209_3440.
trans-2-Methyl-5-isopropylhexa-2,5-dienoyl-CoA => 3-Hydroxy-2,6-dimethyl-5-methylene-heptanoyl-CoA. trans-2-Methyl-5-isopropylhexa-2,5-dienoyl-CoA + H2O <=> 3-Hydroxy-2,6-dimethyl-5-methylene-heptanoyl-CoA (R06412, EC 4.2.1.17). Catalysed by enoyl-CoA hydratase: RSal33209_1848; 3-hydroxyacyl-CoA dehydrogenase / enoyl-CoA hydratase / 3-hydroxybutyryl-CoA epimerase: RSal33209_3440.
Links (R)-(+)-Citronellal and Citronellate. (R)-(+)-Citronellal + NAD+ + H2O <=> Citronellate + NADH + H+ (R08087, EC 1.2.1.-). Catalysed by citronellol/citronellal dehydrogenase: RSal33209_3436.
Links (S)-(-)-Citronellal and Citronellate. (S)-(-)-Citronellal + NAD+ + H2O <=> Citronellate + NADH + H+ (R08096, EC 1.2.1.-). Catalysed by citronellol/citronellal dehydrogenase: RSal33209_3436.
Links beta-Citronellol and (R)-(+)-Citronellal. beta-Citronellol + NAD+ <=> (R)-(+)-Citronellal + NADH + H+ (R10125, EC 1.1.1.-). Catalysed by citronellol/citronellal dehydrogenase: RSal33209_3436.
Links (-)-Citronellol and (S)-(-)-Citronellal. (-)-Citronellol + NAD+ <=> (S)-(-)-Citronellal + NADH + H+ (R10126, EC 1.1.1.-). Catalysed by citronellol/citronellal dehydrogenase: RSal33209_3436.
